Organism: gamma proteobacterium HTCC2207. Proteins placed by automatic annotation (unreviewed entries).

Sub-pathway: L-valine from pyruvate
Step 1 of 4: acetolactate synthase (EC 2.2.1.6). Genes: GB2207_05217 (Q1YRP3), GB2207_05212 (Q1YRP4)
  2 pyruvate + H(+) = (2S)-2-acetolactate + CO2 [RHEA:25249]
Step 2 of 4: ketol-acid reductoisomerase (NADP(+)) (EC 1.1.1.86); ketol-acid reductoisomerase [NAD(P)(+)] (EC 1.1.1.383). Genes: GB2207_06723 (Q1YQN6)
  (2R)-2,3-dihydroxy-3-methylbutanoate + NADP(+) = (2S)-2-acetolactate + NADPH + H(+) [RHEA:22068]
Step 3 of 4: dihydroxy-acid dehydratase (EC 4.2.1.9). Genes: ilvD (GB2207_09336, Q1YUQ6)
  (2R)-2,3-dihydroxy-3-methylbutanoate = 3-methyl-2-oxobutanoate + H2O [RHEA:24809]
  (2R,3R)-2,3-dihydroxy-3-methylpentanoate = (S)-3-methyl-2-oxopentanoate + H2O [RHEA:27694]
Step 4 of 4: branched-chain-amino-acid transaminase (EC 2.6.1.42). Genes: ilvE (GB2207_09361, Q1YUQ1)
  L-leucine + 2-oxoglutarate = 4-methyl-2-oxopentanoate + L-glutamate [RHEA:18321]
  L-valine + 2-oxoglutarate = 3-methyl-2-oxobutanoate + L-glutamate [RHEA:24813]
  L-isoleucine + 2-oxoglutarate = (S)-3-methyl-2-oxopentanoate + L-glutamate [RHEA:24801]

Pathway: L-valine biosynthesis (amino-acid biosynthesis) in gamma proteobacterium HTCC2207.
